# Sulfur metabolism - Grimontia kaedaensis
KEGG pathway gkd00920
Organism: Grimontia kaedaensis (Prokaryotes > Bacteria > other Gammaproteobacteria > Grimontia)
Derived from the reference map by orthology, which does not show that the pathway is active here.
Class: Metabolism > Energy metabolism

Assimilatory sulfate reduction, sulfate => H2S (module M00176, complete in this genome):
1) Sulfate <=> Adenylyl sulfate. ATP + Sulfate <=> Diphosphate + Adenylyl sulfate (R00529, EC 2.7.7.4). Catalysed by sulfate adenylyltransferase subunit 1: cysN (K6Q96_01500), cysN (K6Q96_15170); sulfate adenylyltransferase subunit 2: cysD (K6Q96_01505), cysD (K6Q96_15175).
2) Adenylyl sulfate => 3'-Phosphoadenylyl sulfate. ATP + Adenylyl sulfate <=> ADP + 3'-Phosphoadenylyl sulfate (R00509, EC 2.7.1.25). Catalysed by adenylylsulfate kinase: cysC (K6Q96_15160).
3) 3'-Phosphoadenylyl sulfate => Sulfite. Thioredoxin + 3'-Phosphoadenylyl sulfate <=> Thioredoxin disulfide + Sulfite + Adenosine 3',5'-bisphosphate (R02021, EC 1.8.4.8). Catalysed by phosphoadenosine phosphosulfate reductase: K6Q96_15250.
4) Sulfite <=> Hydrogen sulfide. Hydrogen sulfide + 3 NADP+ + 3 H2O <=> Sulfite + 3 NADPH + 3 H+ (R00858, EC 1.8.1.2). Catalysed by sulfite reductase (NADPH) flavoprotein alpha-component: K6Q96_15260; sulfite reductase (NADPH) hemoprotein beta-component: cysI (K6Q96_15255).

Cysteine biosynthesis, serine => cysteine (module M00021, complete in this genome):
1) L-Serine => O-Acetyl-L-serine. L-Serine + Acetyl-CoA <=> O-Acetyl-L-serine + CoA (R00586, EC 2.3.1.30). Catalysed by serine O-acetyltransferase: cysE (K6Q96_00770).
2) O-Acetyl-L-serine + Hydrogen sulfide => L-Cysteine. O-Acetyl-L-serine + Hydrogen sulfide <=> L-Cysteine + Acetate (R00897, EC 2.5.1.47). Catalysed by cysteine synthase: cysK (K6Q96_03745).

Further reactions:
* 3-(Methylthio)propanoate => 3-(Methylthio)propanoyl-CoA. ATP + 3-(Methylthio)propanoate + CoA <=> AMP + Diphosphate + 3-(Methylthio)propanoyl-CoA (R10820, EC 6.2.1.44). Catalysed by 3-(methylthio)propionyl---CoA ligase: K6Q96_06175.
* Thiosulfate => Sulfate. Thiosulfate + 5 H2O + 8 Ferricytochrome c <=> 2 Sulfate + 8 Ferrocytochrome c + 10 H+ (R10151). Catalysed by sulfur-oxidizing protein SoxY: K6Q96_15220.
* 3'-Phosphoadenylyl sulfate => Adenylyl sulfate. 3'-Phosphoadenylyl sulfate + H2O <=> Adenylyl sulfate + Orthophosphate (R00508, EC 3.1.3.7). Catalysed by 3'(2'), 5'-bisphosphate nucleotidase: cysQ (K6Q96_16135).
* O-Succinyl-L-homoserine + Hydrogen sulfide => Succinate + L-Homocysteine. O-Succinyl-L-homoserine + Hydrogen sulfide <=> L-Homocysteine + Succinate (R01288, EC 2.5.1.48). Catalysed by cystathionine gamma-synthase: K6Q96_00910.
* S,S-Dimethyl-beta-propiothetin => 3-Hydroxypropanoate + Dimethyl sulfide. S,S-Dimethyl-beta-propiothetin + H2O <=> Dimethyl sulfide + 3-Hydroxypropanoate (R13452). Catalysed by DMSP lyase: K6Q96_05700.
* Thiosulfate => Sulfite. Thiosulfate + Cyanide ion <=> Sulfite + Thiocyanate (R01931, EC 2.8.1.1). Catalysed by thiosulfate/3-mercaptopyruvate sulfurtransferase: K6Q96_20815; thiosulfate sulfurtransferase: glpE (K6Q96_00420); thiosulfate sulfurtransferase: K6Q96_17085.
* Sulfur => Hydrogen sulfide. Hydrogen sulfide + NAD+ <=> Sulfur + NADH + H+ (R10419, EC 1.8.1.18). Catalysed by CoA-dependent NAD(P)H sulfur oxidoreductase: K6Q96_07915.
* Sulfur => Hydrogen sulfide. Hydrogen sulfide + NADP+ <=> Sulfur + NADPH + H+ (R10438, EC 1.8.1.18). Catalysed by CoA-dependent NAD(P)H sulfur oxidoreductase: K6Q96_07915.
* L-Homoserine => O-Succinyl-L-homoserine. Succinyl-CoA + L-Homoserine <=> CoA + O-Succinyl-L-homoserine (R01777, EC 2.3.1.46). Catalysed by homoserine O-succinyltransferase/O-acetyltransferase: metA (K6Q96_01430).

Other genes on the map:
* K6Q96_24115: ABC transporter ATP-binding protein [K15555; EC 7.6.2.14]

Modules complete in this genome:
* Cysteine biosynthesis, serine => cysteine (M00021)
* Assimilatory sulfate reduction, sulfate => H2S (M00176)
* Dimethylsulfoniopropionate (DMSP) degradation, cleavage pathway, DMSP => acetyl-CoA (M00991)
* Sulfur reduction, sulfur => sulfide (M00986)
